A KEGG organism pathway
Organism: Gimesia aquarii (Prokaryotes > Bacteria > Planctomycetota > Gimesia)
The steps and any description are KEGG's general ones. This genome's genes are matched to them by orthology.
Only part of this genome's gene assignments is listed here.

[Reaction sequence 1 (genes listed for only part of it)]
1) D-Glucose 1-phosphate => UDP-glucose. Reaction R00289.
2) UDP-glucose => Amylose. Reaction R00292.
3) From the substrate of step 1: D-Glucose 1-phosphate => ADP-glucose. ATP + D-Glucose 1-phosphate <=> Diphosphate + ADP-glucose (R00948, EC 2.7.7.27). Catalysed by glucose-1-phosphate adenylyltransferase: glgC_1 (V144x_14300), glgC_2 (V144x_17820).
4) ADP-glucose => Amylose. ADP-glucose + Amylose <=> ADP + Amylose (R02421, EC 2.4.1.21). Catalysed by starch synthase: glgA (V144x_17920).
5) Amylose <=> Starch (R02110, EC 2.4.1.18). Catalysed by 1,4-alpha-glucan branching enzyme: glgB (V144x_35650).

[Reaction sequence 2]
1) Starch => D-Glucose 1-phosphate. Starch + Orthophosphate <=> Amylose + D-Glucose 1-phosphate (R02111, EC 2.4.1.1). Catalysed by glycogen phosphorylase: malP (V144x_48940); 4-alpha-glucanotransferase: amyA (V144x_17940).
2) D-Glucose 1-phosphate <=> D-Glucose 6-phosphate (R08639, EC 5.4.2.2). Catalysed by phosphoglucomutase: pgcA (V144x_49750); phosphomannomutase / phosphoglucomutase: algC_1 (V144x_16640).

[Further reactions]
Starch => Maltodextrin. Starch + n H2O <=> (n+1) Maltodextrin (R11261, EC 3.2.1.68). Catalysed by isoamylase: glgX_1 (V144x_24590), glgX_2 (V144x_40320).
D-Glucose => D-Glucose 6-phosphate. ATP + D-Glucose <=> ADP + D-Glucose 6-phosphate (R00299, EC 2.7.1.2). Catalysed by glucokinase: glcK_1 (V144x_06160), glcK_2 (V144x_10570), glcK_3 (V144x_41330).
D-Glucose 6-phosphate <=> D-Fructose 6-phosphate (R00771, EC 5.3.1.9). Catalysed by glucose-6-phosphate isomerase: pgi (V144x_55440).
Maltose => D-Glucose + Amylose. Amylose + n D-Glucose <=> n Maltose (R05196, EC 2.4.1.25). Catalysed by 4-alpha-glucanotransferase: amyA.
D-Fructose => D-Fructose 6-phosphate. ATP + D-Fructose <=> ADP + D-Fructose 6-phosphate (R00760, EC 2.7.1.4). Catalysed by fructokinase: kdgK_2 (V144x_53460).

This pathway is Starch and sucrose metabolism - Gimesia aquarii.
KEGG pathway gaw00500
Class: Metabolism > Carbohydrate metabolism

[Modules complete in this genome]
Glycogen biosynthesis, glucose-1P => glycogen/starch (M00854)
